Phosphate and sulfur in Bacillus dielmoensis
Subsystem of EMBL GEMs Bacillus dielmoensis, a genome-scale metabolic model of Bacillus dielmoensis. It holds 8 reactions and 3 genes.
The model file names no subsystems; reactions are grouped by the subsystem or pathway that their identifiers have in BiGG, VMH, KEGG or MetaCyc, so a group may be only a fragment of its pathway.

1. FMN dependent monooxygenase  ethanesulfonate (FDMO1)
   O2 + Ethanesulfonate + Flavin mononucleotide reduced -> Acetaldehyde + FMN + H+ + H2O + Sulfite  (cytosol)
   Genes: WP_042458880.1

2. Sulfite reductase  NADPH2 (SULR_1), EC 1.8.1.2
   4 H+ + 3 NADPH + Sulfite -> 3 H2O + Hydrogen sulfide + 3 NADP+  (cytosol)
   Genes: WP_042456998.1 or WP_042457001.1

3. FmnRD dependent monooxygenase  methanesulfonate (FDMO_1)
   Methanesulfonate + O2 + Flavin mononucleotide reduced -> Formaldehyde + FMN + H+ + H2O + Sulfite  (cytosol)
   Genes: WP_042458880.1

4. FMN dependent monooxygenase  butanesulfonate (FDMO2_1)
   O2 + Butanesulfonate + Flavin mononucleotide reduced -> Butanal + FMN + H+ + H2O + Sulfite  (cytosol)
   Genes: WP_042458880.1

5. FMN dependent monooxygenase  hexanesulfonate (FDMO3_1)
   O2 + Flavin mononucleotide reduced + Hexanesulfonate -> FMN + H+ + H2O + Sulfite + Hexanal  (cytosol)
   Genes: WP_042458880.1

6. FMN dependent monooxygenase  taurine (FDMO4_1)
   O2 + Taurine + Flavin mononucleotide reduced -> FMN + H+ + H2O + Sulfite + Aminoacetaldehyde  (cytosol)
   Genes: WP_042458880.1

7. FMN dependent monooxygenase  sulfoacetate (FDMO5_1)
   O2 + Flavin mononucleotide reduced + Sulfoacetate -> FMN + Glyoxylate + H+ + H2O + Sulfite  (cytosol)
   Genes: WP_042458880.1

8. FMN dependent monooxygenase  isethionate (FDMO6_1)
   O2 + Flavin mononucleotide reduced + Isethionate -> FMN + Glycolaldehyde + H+ + H2O + Sulfite  (cytosol)
   Genes: WP_042458880.1

Genes: WP_042458880.1, WP_042456998.1, WP_042457001.1